Organism: Aspergillus taichungensis. Proteins placed by automatic annotation (unreviewed entries).

Member: thymidylate synthase (EC 2.1.1.45). Genes: BDW42DRAFT_186953 (A0A2J5HPU5)
  dUMP + (6R)-5,10-methylene-5,6,7,8-tetrahydrofolate = 7,8-dihydrofolate + dTMP [RHEA:12104]

Pathway: dTTP biosynthesis (pyrimidine metabolism) in Aspergillus taichungensis.
